A KEGG organism pathway
Organism: Chryseobacterium nepalense (Prokaryotes > Bacteria > Bacteroidota > Chryseobacterium)
Genes are placed on KEGG's reference pathway by orthology. The organism may not use every step.

[Reactions]
  di-trans,poly-cis-Undecaprenyl diphosphate => di-trans,poly-cis-Undecaprenyl phosphate. di-trans,poly-cis-Undecaprenyl diphosphate + H2O <=> di-trans,poly-cis-Undecaprenyl phosphate + Orthophosphate (R05627, EC 3.6.1.27). Catalysed by undecaprenyl-diphosphatase: M0D58_17445; undecaprenyl-diphosphatase: M0D58_00320.
  UDP-N-acetyl-D-glucosamine + di-trans,poly-cis-Undecaprenyl phosphate => N-Acetyl-alpha-D-glucosaminyl-diphospho-ditrans,octacis-undecaprenol. UDP-N-acetyl-D-glucosamine + di-trans,poly-cis-Undecaprenyl phosphate <=> N-Acetyl-alpha-D-glucosaminyl-diphospho-ditrans,octacis-undecaprenol + UMP (R12859, EC 2.7.8.33). Catalysed by UDP-GlcNAc:undecaprenyl-phosphate/decaprenyl-phosphate GlcNAc-1-phosphate transferase: M0D58_00960, M0D58_09620.

Name of this pathway: Teichoic acid biosynthesis - Chryseobacterium nepalense
KEGG pathway cnp00552
Class: Metabolism > Glycan biosynthesis and metabolism
